# RNA processing > organelle machinery > plastidial mRNA stabilisation > ribonucleoprotein (CP33b)

Organism: Durio zibethinus
Source: MapMan bin assignment (PLAZA 5.0)

Genes assigned to this bin (2):
- Duzib068G0809
- Duzib068G0998

Identifier: 16.11.2.4
Parent bin: RNA processing > organelle machinery > plastidial mRNA stabilisation
